Chorismate biosynthesis in Endomicrobium proavitum

Class: Metabolic intermediate biosynthesis. Proteins placed by automatic annotation (unreviewed entries).

Sub-pathway: chorismate from D-erythrose 4-phosphate and phosphoenolpyruvate
Step 2 of 7: 3-dehydroquinate synthase (EC 4.2.3.4). Genes: aroB (Epro_1154, A0A0G3WJR8)
  7-phospho-2-dehydro-3-deoxy-D-arabino-heptonate = 3-dehydroquinate + phosphate [RHEA:21968]
Step 3 of 7: 3-dehydroquinate dehydratase (EC 4.2.1.10). Genes: aroQ (Epro_1155, A0A0G3WM43)
  3-dehydroquinate = 3-dehydroshikimate + H2O [RHEA:21096]
Step 4 of 7: shikimate dehydrogenase (NADP(+)) (EC 1.1.1.25). Genes: aroE (Epro_1227, A0A0G3WIX7)
  shikimate + NADP(+) = 3-dehydroshikimate + NADPH + H(+) [RHEA:17737]
Step 5 of 7: shikimate kinase (EC 2.7.1.71). Genes: aroK (Epro_0023, A0A0G3WHM7)
  shikimate + ATP = 3-phosphoshikimate + ADP + H(+) [RHEA:13121]
Step 6 of 7: 3-phosphoshikimate 1-carboxyvinyltransferase (EC 2.5.1.19). Genes: aroA (Epro_1274, A0A0G3WK21)
  3-phosphoshikimate + phosphoenolpyruvate = 5-O-(1-carboxyvinyl)-3-phosphoshikimate + phosphate [RHEA:21256]
Step 7 of 7: chorismate synthase (EC 4.2.3.5). Genes: aroC (Epro_0022, A0A0G3WFG5)
  5-O-(1-carboxyvinyl)-3-phosphoshikimate = chorismate + phosphate [RHEA:21020]
